EMBL GEMs Actinoplanes rectilineatus NRRL B 16090: Propanoate metabolism
Organism: Actinoplanes rectilineatus NRRL B 16090
3 reactions and 7 genes.
The model file names no subsystems; reactions are grouped by the subsystem or pathway that their identifiers have in BiGG, VMH, KEGG or MetaCyc, so a group may be only a fragment of its pathway.

reaction | equation | compartment | EC | gene rule | PMID
Acetyl-CoA synthase (propionate) | ATP + CoA + Propionate (n-C3:0) → AMP + Propanoyl-CoA + Diphosphate | cytosol | 6.2.1.17 | WP_045740509.1 or WP_045743302.1 | -
Propionyl-CoA carboxylase | ATP + Bicarbonate + Propanoyl-CoA → ADP + H+ + (S)-Methylmalonyl-CoA + Phosphate | cytosol | 6.4.1.3 | WP_045742527.1 or (WP_045740021.1 and WP_045744095.1) or (WP_045744095.1 and WP_045744096.1) | -
(S)-Methylmalonate semialdehyde:NAD+ oxidoreductase (CoA-propanoylating) | CoA + NAD+ + (S)-Methylmalonate semialdehyde → CO2 + NADH + Propanoyl-CoA | cytosol | 1.2.1.27 | WP_045747452.1 | -

Genes: WP_045740509.1, WP_045743302.1, WP_045747452.1, WP_045742527.1, WP_045740021.1, WP_045744095.1, WP_045744096.1